Organism: Citrullus lanatus subsp. vulgaris cv. Charleston Gray
Source: WatermelonCyc enzyme list, placed on PMN pathways by enzyme name (computationally predicted pathway/genome database)

Reactions in order:
1. L-homoserine + ATP => H+ + O-phospho-L-homoserine + ADP (EC 2.7.1.39)
   enzyme: homoserine kinase, encoded by CLCG02G003360
2. L-cysteine + O-phospho-L-homoserine => L-cystathionine + phosphate (EC 2.5.1.48)
   no enzyme is linked to this step in the database
3. L-cystathionine => 2-aminoprop-2-enoate + L-homocysteine (EC 4.4.1.8)
   no enzyme is linked to this step in the database
4. 2-aminoprop-2-enoate => 2-iminopropanoate (spontaneous)
5. 2-iminopropanoate + H2O => pyruvate + ammonium (EC 3.5.99.10; spontaneous)
   enzyme: 2-iminopropanoate deaminase, encoded by CLCG10G005350, CLCG10G005360
6. 5-methyltetrahydropteroyl tri-L-glutamate + L-homocysteine => tetrahydropteroyl tri-L-glutamate + L-methionine (EC 2.1.1.14)
   enzyme: cobalamin-independent homocysteine transmethylase, encoded by CLCG03G014400, CLCG10G013630, CLCG10G015970
   follows step 3

Genes (6): CLCG02G003360, CLCG10G005350, CLCG10G005360, CLCG03G014400, CLCG10G013630, CLCG10G015970

This is the pathway L-methionine biosynthesis II (plants)

Identifier: PWY-702
Synonyms: L-methionine biosynthesis via O-phospho-homoserine
Pathway class: L-methionine De Novo Biosynthesis
Part of: superpathway of L-lysine, L-threonine and L-methionine biosynthesis II
Evidence in the reference record: computational

Summary (from the reference record of this pathway):
Methionine biosynthesis in plants differs from that in microorganisms. O-phospho-homoserine, instead of O-succinyl-homoserine, is the intermediate converting homoserine to cystathionine. Plants can utilize 5-methyltetrahydropteroyltriglutamate, S-methylmethionine, and S-adenosylmethionine as methyl donors in converting homocysteine to methionine.
